# Protein homeostasis > proteolysis

Organism: Populus trichocarpa
Source: MapMan bin assignment (PLAZA 5.0)

Protein homeostasis > proteolysis > cysteine-type peptidase activities (67):
- LOC112324616 (uncharacterized LOC112324616)
- LOC127905195 (senescence-specific cysteine protease SAG12-like)
- LOC127905787 (deSI-like protein At4g17486)
- LOC18094383 (vacuolar-processing enzyme-like)
- LOC18094587 (deSI-like protein At4g17486)
- LOC18097499 (senescence-specific cysteine protease SAG12)
- LOC18098164 (cysteine protease XCP1)
- LOC18098495 (uncharacterized LOC18098495)
- LOC18100334 (thiol protease aleurain)
- LOC18100994 (senescence-specific cysteine protease SAG39)
- LOC18100996 (senescence-specific cysteine protease SAG39)
- LOC18100999 (senescence-specific cysteine protease SAG39)
- LOC18103797 (vignain)
- LOC18104511 (senescence-specific cysteine protease SAG39)
- LOC18104513 (senescence-specific cysteine protease SAG39)
- LOC18104581 (senescence-specific cysteine protease SAG39)
- LOC18104848 (cysteine proteinase mucunain)
- LOC18105015 (deSI-like protein At4g17486)
- LOC18107652 (deSI-like protein At4g17486)
- LOC18110055 (senescence-specific cysteine protease SAG12)
- LOC7453903 (deSI-like protein At4g17486)
- LOC7454830 (gamma-glutamyl peptidase 5)
- LOC7455376 (cathepsin B-like protease 3)
- LOC7455916 (senescence-specific cysteine protease SAG39)
- LOC7456287 (senescence-specific cysteine protease SAG39)
- LOC7456351 (cysteine protease RD19A)
- LOC7456390 (deSI-like protein At4g17486)
- LOC7458407 (deSI-like protein At4g17486)
- LOC7461199 (deSI-like protein At4g17486)
- LOC7461242 (cysteine protease RD19A)
- LOC7461353 (calpain-type cysteine protease DEK1)
- LOC7462273 (vacuolar-processing enzyme)
- LOC7462593 (cysteine proteinase mucunain)
- LOC7463075 (vignain)
- LOC7463076 (vignain)
- LOC7463461 (probable cysteine protease RD19D)
- LOC7463725 (vacuolar-processing enzyme)
- LOC7465529 (vacuolar-processing enzyme)
- LOC7471646 (deSI-like protein At4g17486)
- LOC7471750 (cysteine protease XCP2)
- LOC7476343 (zingipain-2)
- LOC7477639 (zingipain-2)
- LOC7478128 (separase)
- LOC7478816 (cathepsin B-like protease 3)
- LOC7478817 (cathepsin B-like protease 2)
- LOC7478881 (uncharacterized LOC7478881)
- LOC7479706 (cysteine proteinase 15A)
- LOC7486357 (senescence-specific cysteine protease SAG39)
- LOC7487061 (calpain-type cysteine protease DEK1)
- LOC7487423 (uncharacterized LOC7487423)
- LOC7488626 (uncharacterized LOC7488626)
- LOC7489140 (deSI-like protein At4g17486)
- LOC7489749 (cysteine proteinase COT44)
- LOC7490053 (cysteine proteinase mucunain)
- LOC7490837 (vacuolar-processing enzyme alpha-isozyme)
- LOC7492056 (cysteine proteinase mucunain)
- LOC7493216 (deSI-like protein At4g17486)
- LOC7493370 (gamma-glutamyl peptidase 3)
- LOC7493418 (deSI-like protein At4g17486)
- LOC7493938 (cysteine proteinase 15A)
- LOC7494723 (cysteine protease XCP2)
- LOC7497634 (deSI-like protein At4g17486)
- Potri.004G056100
- Potri.004G056366
- Potri.004G056500
- Potri.005G089100
- Potri.007G075100

Protein homeostasis > proteolysis > serine-type peptidase activities (195):
LOC7459541 LOC7481404 Potri.001G261104 LOC7457655 LOC7473270 LOC112325867 LOC7485612 LOC7474734 LOC18100053 LOC7454498 LOC7489187 LOC7495688 LOC7458978 LOC7489099 LOC7491417 LOC7466822 Potri.005G091800 LOC7490941 LOC7497728 LOC7495529 LOC7458024 LOC18110314 LOC7484740 LOC7471844 LOC7453757
LOC7463455 LOC7487383 LOC7463480 LOC7463779 LOC7479711 LOC7482309 LOC18099030 LOC7480772 LOC7496911 LOC18104802 LOC7463378 LOC7491888 LOC7459226 LOC18104869 LOC18096891 LOC7474052 LOC7483576 LOC7468607 LOC7457654 LOC7482079 LOC7494582 LOC7462251 Potri.001G261201 LOC7458767 LOC7496586
LOC7496084 LOC7496466 LOC7459854 LOC7496827 LOC18101230 LOC7487367 LOC7487384 LOC7456642 LOC7468606 LOC7455618 LOC7484908 LOC7463335 LOC7465843 LOC7465108 LOC18094714 LOC18106896 LOC7468410 LOC7472126 LOC7461736 LOC18106105 LOC7478344 LOC7462291 LOC7484388 LOC7481846 LOC7479886
LOC7477389 LOC7481187 LOC7488400 LOC7491747 LOC7458422 LOC7488342 LOC18096300 Potri.005G187700 LOC7479889 LOC7479662 LOC7488399 LOC7465831 LOC7478901 LOC7454931 Potri.001G295266 LOC7481734 LOC7455430 LOC7492235 LOC7492899 LOC7455028 LOC18107394 LOC7479157 LOC7481533 LOC18094418 LOC18094555
LOC18099806 LOC7456024 LOC18104871 LOC7485250 LOC7456309 LOC7467899 LOC7489080 LOC7458648 LOC18094681 LOC7477158 LOC7461248 LOC18094914 LOC18102999 LOC7463026 LOC7482176 LOC7482817 LOC7464042 LOC7468405 LOC7496229 LOC18094912 Potri.016G034600 LOC7494349 LOC7463189 LOC18111288 LOC7495308
LOC18094229 LOC7476767 LOC7482124 LOC7457968 LOC7484071 LOC18095168 LOC18106652 LOC18100921 LOC18098372 LOC7472998 LOC7462128 LOC7457653 LOC7494933 LOC7479890 LOC7466415 LOC18103824 LOC7460457 LOC7477212 LOC18100328 LOC7458107 LOC18098591 LOC18099568 LOC18098241 LOC7463824 LOC18104391
Potri.010G196800 LOC7462606 LOC7479337 LOC18103540 LOC7475186 LOC7489365 LOC18100104 LOC7469631 LOC7453871 LOC7484295 LOC7472670 LOC7489440 LOC7456671 LOC7470755 LOC7469984 LOC18094910 LOC7485569 LOC7484878 LOC18095772 LOC18109241 Potri.007G102250 LOC7456640 LOC18104285 LOC7491416 LOC7458111
LOC7462817 LOC18103051 LOC7461679 LOC7477176 LOC7491924 LOC7463334 LOC7468117 LOC7470394 LOC7467353 LOC7491906 LOC7464270 LOC7493410 LOC7493933 LOC18095169 LOC7455425 LOC7482129 LOC7458913 LOC18104568 Potri.001G291300 LOC7457688

Protein homeostasis > proteolysis > aspartic-type peptidase activities (84):
- LOC112325265 (probable aspartic proteinase GIP1)
- LOC18094314 (aspartic proteinase CDR1)
- LOC18094631 (probable aspartyl protease At4g16563)
- LOC18095039 (probable aspartic proteinase GIP1)
- LOC18096934 (aspartic proteinase CDR1)
- LOC18097350 (aspartic proteinase)
- LOC18099089 (probable aspartic proteinase GIP1)
- LOC18099139 (aspartyl protease family protein 1)
- LOC18100099 (aspartic proteinase 36)
- LOC18100932 (aspartic proteinase Asp1)
- LOC18101727 (probable aspartic proteinase GIP2)
- LOC18103882 (probable aspartyl protease At4g16563)
- LOC18104814 (aspartic proteinase 36)
- LOC18105515 (protein ASPARTIC PROTEASE IN GUARD CELL 1)
- LOC18105696 (aspartyl protease APCB1)
- LOC18106004 (aspartyl protease family protein At5g10770)
- LOC18106618 (aspartic proteinase PCS1)
- LOC18107996 (aspartic proteinase nepenthesin-1)
- LOC18108376 (probable aspartic proteinase GIP1)
- LOC18108745 (aspartic proteinase PCS1)
- LOC18109727 (probable aspartic proteinase GIP1)
- LOC18109755 (probable aspartic proteinase GIP1)
- LOC18111207 (aspartic proteinase)
- LOC7454976 (aspartic proteinase Asp1)
- LOC7455214 (aspartic proteinase 36)
- LOC7455397 (aspartic proteinase CDR1)
- LOC7455772 (aspartyl protease family protein At5g10770)
- LOC7456689 (probable aspartyl protease At4g16563)
- LOC7458299 (cyprosin)
- LOC7458442 (aspartyl protease family protein At5g10770)
- LOC7458443 (aspartyl protease family protein At5g10770)
- LOC7459874 (aspartic proteinase CDR1)
- LOC7460067 (probable aspartyl protease At4g16563)
- LOC7460244 (aspartyl protease AED3)
- LOC7462270 (aspartyl protease family protein At5g10770)
- LOC7462271 (aspartyl protease family protein At5g10770)
- LOC7463198 (aspartic proteinase-like protein 1)
- LOC7464629 (probable aspartyl protease At4g16563)
- LOC7464809 (aspartyl protease family protein 2)
- LOC7465018 (aspartic proteinase nepenthesin-1)
- LOC7465438 (aspartyl protease family protein At5g10770)
- LOC7465441 (aspartyl protease family protein At5g10770)
- LOC7465443 (aspartyl protease family protein At5g10770)
- LOC7465444 (aspartyl protease AED1)
- LOC7465982 (aspartyl protease UND)
- LOC7466319 (aspartic proteinase 36)
- LOC7466455 (aspartic proteinase Asp1)
- LOC7466736 (protein ASPARTIC PROTEASE IN GUARD CELL 2)
- LOC7466839 (protein ASPARTIC PROTEASE IN GUARD CELL 2)
- LOC7466910 (protein ASPARTIC PROTEASE IN GUARD CELL 1)
- LOC7467196 (aspartyl protease AED3)
- LOC7467558 (aspartic proteinase PCS1)
- LOC7469165 (aspartic proteinase Asp1)
- LOC7471622 (probable aspartyl protease At4g16563)
- LOC7474695 (probable aspartic proteinase GIP2)
- LOC7477206 (aspartic proteinase)
- LOC7478314 (aspartyl protease family protein At5g10770)
- LOC7478710 (aspartic proteinase A1)
- LOC7478872 (aspartic proteinase)
- LOC7479135 (aspartic proteinase-like)
- LOC7480705 (probable aspartic proteinase GIP2)
- LOC7481632 (probable aspartic proteinase GIP2)
- LOC7483083 (aspartyl protease family protein 1)
- LOC7485292 (probable aspartyl protease At4g16563)
- LOC7486318 (aspartic proteinase-like protein 1)
- LOC7486507 (aspartic proteinase 36)
- LOC7486665 (aspartic proteinase 36)
- LOC7486774 (aspartyl protease family protein 2)
- LOC7486997 (aspartyl protease AED3)
- LOC7487401 (aspartic proteinase PCS1)
- LOC7488337 (aspartyl protease family protein 2)
- LOC7489757 (aspartic proteinase 36)
- LOC7490385 (aspartic proteinase PCS1)
- LOC7496469 (aspartic proteinase 36)
- LOC7497254 (aspartyl protease family protein 2)
- Potri.003G105300
- Potri.006G087550
- Potri.006G232500
- Potri.007G099301
- Potri.008G118100
- Potri.013G070325
- Potri.018G097801
- Potri.019G064800
- Potri.019G065100

Protein homeostasis > proteolysis > threonine-type peptidase activities (3):
- LOC18107664 (glutathione hydrolase 3)
- LOC7467706 (glutathione hydrolase 1)
- LOC7477120 (glutathione hydrolase 1)

Protein homeostasis > proteolysis > metallopeptidase activities (74):
LOC112323214, LOC112328429, LOC112328430, LOC18094620, LOC18096512, LOC18102362, LOC18104342, LOC18104774, LOC18105000, LOC18105165, LOC18106609, LOC18106996, LOC18109358, LOC7454541, LOC7454697, LOC7455257, LOC7456230, LOC7456636, LOC7457893, LOC7457995, LOC7458184, LOC7458629, LOC7460017, LOC7460043, LOC7460957,
LOC7461307, LOC7462240, LOC7462916, LOC7464499, LOC7464726, LOC7465566, LOC7466014, LOC7466461, LOC7467692, LOC7468580, LOC7468630, LOC7469245, LOC7469920, LOC7469968, LOC7470693, LOC7471629, LOC7472758, LOC7473617, LOC7473919, LOC7475612, LOC7476378, LOC7478181, LOC7478548, LOC7479840, LOC7479882,
LOC7480907, LOC7481823, LOC7482168, LOC7484874, LOC7485221, LOC7485245, LOC7485635, LOC7486518, LOC7488888, LOC7490903, LOC7492233, LOC7493395, LOC7493570, LOC7494108, LOC7494681, LOC7494912, LOC7496454, LOC7496864, LOC7496874, LOC7497218, LOC7497629, Potri.008G027900, Potri.017G084000, Potri.019G073700

Protein homeostasis > proteolysis > protease inhibitor activities (62):
- LOC18109419 (wound-responsive protein GWIN3)
- LOC18109418 (wound-responsive protein GWIN3)
- LOC7458513 (cysteine proteinase inhibitor 5)
- Potri.010G007833
- Potri.010G075300
- LOC18106690 (kunitz trypsin inhibitor 5)
- Potri.002G042300
- LOC7460269 (cysteine proteinase inhibitor 6)
- LOC7476831 (cysteine proteinase inhibitor 12)
- Potri.016G078800
- Potri.010G075200
- LOC7461695 (kunitz type trypsin inhibitor 111)
- LOC7488594 (cysteine proteinase inhibitor B)
- Potri.010G075501
- LOC7472991 (cysteine proteinase inhibitor)
- LOC7485051 (kunitz type trypsin inhibitor 104)
- Potri.006G088616
- LOC18107356 (serpin-ZX)
- Potri.010G075800
- LOC7456101 (wound-responsive protein GWIN3)
- LOC18108823 (subtilisin inhibitor CLSI-I)
- LOC112325152 (wound-responsive protein GWIN3)
- Potri.010G075600
- LOC7494373 (21 kDa seed protein)
- LOC112324719 (kunitz trypsin inhibitor 5)
- LOC18106691 (kunitz trypsin inhibitor 5)
- LOC7486082 (kunitz type trypsin inhibitor 111)
- LOC7490824 (kunitz trypsin inhibitor 5)
- LOC7492427 (glu S.griseus protease inhibitor)
- Potri.016G078900
- LOC7477231 (wound-responsive protein GWIN3-like)
- LOC18108777 (wound-responsive protein GWIN3)
- LOC18097308 (kunitz type trypsin inhibitor 111)
- LOC7472349 (inhibitor of trypsin and hageman factor)
- LOC112325509 (wound-responsive protein GWIN3-like)
- LOC18106093 (cysteine proteinase inhibitor 12)
- Potri.006G212000
- LOC7494372 (kunitz trypsin inhibitor 5)
- LOC7496664 (wound-responsive protein GWIN3)
- LOC18102247 (wound-responsive protein GWIN3)
- Potri.006G088700
- LOC18099993 (subtilisin inhibitor CLSI-I)
- LOC7485050 (kunitz type trypsin inhibitor 104)
- LOC127905824 (wound-responsive protein GWIN3-like)
- LOC18109417 (wound-responsive protein GWIN3)
- LOC112325194 (wound-responsive protein GWIN3-like)
- LOC18106689 (kunitz trypsin inhibitor 5)
- LOC7468485 (cysteine proteinase inhibitor B)
- LOC127905821 (wound-responsive protein GWIN3-like)
- LOC127903957 (wound-responsive protein GWIN3-like)
- LOC7485052 (kunitz type trypsin inhibitor 111)
- LOC18104951 (serpin-ZX)
- LOC18099801 (cysteine proteinase inhibitor 6)
- LOC18102246 (wound-responsive protein GWIN3)
- Potri.006G212200
- Potri.011G110400
- LOC112325330 (kunitz type trypsin inhibitor 104)
- Potri.005G221000
- Potri.009G028300
- LOC7488170 (cysteine proteinase inhibitor)
- LOC7467450 (kunitz trypsin inhibitor 3)
- Potri.016G079050

Identifier: 19.4
Parent bin: Protein homeostasis
Child terms with annotated genes: Protein homeostasis > proteolysis > cysteine-type peptidase activities (67); Protein homeostasis > proteolysis > serine-type peptidase activities (195); Protein homeostasis > proteolysis > aspartic-type peptidase activities (84); Protein homeostasis > proteolysis > threonine-type peptidase activities (3); Protein homeostasis > proteolysis > metallopeptidase activities (74); Protein homeostasis > proteolysis > protease inhibitor activities (62)
